Nucleotides in Desulfobacter postgatei 2ac9
Subsystem of EMBL GEMs Desulfobacter postgatei 2ac9, a genome-scale metabolic model of Desulfobacter postgatei 2ac9. It holds 4 reactions and 3 genes.
The model file names no subsystems; reactions are grouped by the subsystem or pathway that their identifiers have in BiGG, VMH, KEGG or MetaCyc, so a group may be only a fragment of its pathway.

reaction | equation | compartment | EC | gene rule | PMID
Adenylate kinase (d form) | DAMP + DATP ⇌ 2 DADP | cytosol | - | WP_004074476.1 | -
Adenylate kinase | CMP + CTP ⇌ 2 CDP | cytosol | - | WP_004074476.1 | -
Adenylate kinase | CTP + DCMP ⇌ CDP + DCDP | cytosol | - | WP_004074476.1 | -
Sulfate adenylyltransferase | ATP + H+ + Sulfate → Adenosine 5'-phosphosulfate + Diphosphate | cytosol | 2.7.7.4 | WP_004071574.1 or WP_004074308.1 | -